A KEGG organism pathway
Organism: Haemophilus ducreyi (Prokaryotes > Bacteria > other Gammaproteobacteria > Haemophilus)
Projected from a reference pathway through KEGG orthologs, so not all of it need apply to this organism.

## Reactions
* [Dihydrolipoyllysine-residue succinyltransferase] S-glutaryldihydrolipoyllysine => Glutaryl-CoA. Glutaryl-CoA + Enzyme N6-(dihydrolipoyl)lysine <=> CoA + [Dihydrolipoyllysine-residue succinyltransferase] S-glutaryldihydrolipoyllysine (R02571, EC 2.3.1.61). Catalysed by 2-oxoglutarate dehydrogenase E2 component (dihydrolipoamide succinyltransferase): sucB (HD_1334).
* Enzyme N6-(dihydrolipoyl)lysine => Enzyme N6-(lipoyl)lysine. Enzyme N6-(dihydrolipoyl)lysine + NAD+ <=> Enzyme N6-(lipoyl)lysine + NADH + H+ (R07618, EC 1.8.1.4). Catalysed by dihydrolipoyl dehydrogenase: lpdA (HD_1623).

The pathway described above: Lysine degradation - Haemophilus ducreyi
KEGG pathway hdu00310
Class: Metabolism > Amino acid metabolism
